# DNA damage response > photoreactivation > class II photolyase (PHR1)

Organism: Capsicum annuum
Source: MapMan bin assignment (PLAZA 5.0)

Genes assigned to this bin (1):
- CAN.G630.67

Identifier: 14.9.2
Parent bin: DNA damage response > photoreactivation
